Ribosome 50S subunit in Mariniblastus fucicola FC18

Genome GCF_008087665.1 (Planctomycetota); 31 of 33 orthologous groups present.

- RplA, Ribosomal protein L1 (COG0081): MFFC18_RS18525 (WP_075082518.1, 225 aa)
- RplB, Ribosomal protein L2 (COG0090): MFFC18_RS06130 (WP_075084391.1, 285 aa)
- RplC, Ribosomal protein L3 (COG0087): MFFC18_RS06145 (WP_261340526.1, 226 aa)
- RplD, Ribosomal protein L4 (COG0088): MFFC18_RS06140 (WP_075084389.1, 222 aa)
- RplE, Ribosomal protein L5 (COG0094): MFFC18_RS06090 (WP_202907536.1, 184 aa)
- RplF, Ribosomal protein L6P/L9E (COG0097): MFFC18_RS06075 (WP_075084401.1, 181 aa)
- RplI, Ribosomal protein L9 (COG0359): MFFC18_RS11130 (WP_084417437.1, 179 aa)
- RplJ, Ribosomal protein L10 (COG0244): MFFC18_RS18520 (WP_075082432.1, 174 aa)
- RplK, Ribosomal protein L11 (COG0080): MFFC18_RS18530 (WP_075082431.1, 141 aa)
- RplL, Ribosomal protein L7/L12 (COG0222): MFFC18_RS18515 (WP_075082433.1, 137 aa)
- RplM, Ribosomal protein L13 (COG0102): MFFC18_RS15090 (WP_075083398.1, 152 aa)
- RplN, Ribosomal protein L14 (COG0093): MFFC18_RS06095 (WP_075084397.1, 122 aa)
- RplO, Ribosomal protein L15 (COG0200): MFFC18_RS06060 (WP_075084403.1, 164 aa)
- RplP, Ribosomal protein L16/L10AE (COG0197): MFFC18_RS06110 (WP_075084394.1, 138 aa)
- RplQ, Ribosomal protein L17 (COG0203): MFFC18_RS19840 (WP_075083559.1, 240 aa)
- RplR, Ribosomal protein L18 (COG0256): MFFC18_RS06070 (WP_075084428.1, 122 aa)
- RplS, Ribosomal protein L19 (COG0335): MFFC18_RS08285 (WP_075085548.1, 116 aa)
- RplT, Ribosomal protein L20 (COG0292): MFFC18_RS05360 (WP_075081726.1, 118 aa)
- RplU, Ribosomal protein L21 (COG0261): MFFC18_RS00445 (WP_075085880.1, 103 aa)
- RplV, Ribosomal protein L22 (COG0091): MFFC18_RS06120 (WP_075084427.1, 115 aa)
- RplW, Ribosomal protein L23 (COG0089): MFFC18_RS06135 (WP_075084390.1, 107 aa)
- RplX, Ribosomal protein L24 (COG0198): MFFC18_RS22210 (WP_075083690.1, 108 aa)
- RplY, Ribosomal protein L25 (general stress protein Ctc) (COG1825): MFFC18_RS11110 (WP_075086479.1, 206 aa)
- RpmA, Ribosomal protein L27 (COG0211): MFFC18_RS05035 (WP_075081785.1, 84 aa)
- RpmB, Ribosomal protein L28 (COG0227): MFFC18_RS17780 (WP_075083013.1, 87 aa)
- RpmC, Ribosomal protein L29 (COG0255): MFFC18_RS06105 (WP_075084395.1, 80 aa)
- RpmE, Ribosomal protein L31 (COG0254): MFFC18_RS11995 (WP_075085025.1, 89 aa)
- RpmF, Ribosomal protein L32 (COG0333): MFFC18_RS14085 (WP_075085961.1, 64 aa)
- RpmG, Ribosomal protein L33 (COG0267): MFFC18_RS21360 (WP_075084131.1, 54 aa)
- RpmI, Ribosomal protein L35 (COG0291): MFFC18_RS05355 (WP_238381118.1, 64 aa)
- RpmJ, Ribosomal protein L36 (COG0257): MFFC18_RS19860 (WP_075083563.1, 37 aa)
Not found in this genome: RpmD (COG1841), RpmH (COG0230)
